Vesicle trafficking > post-Golgi trafficking > target membrane fusion > membrane fusion complexes > Qb-type SNARE components > GOS-group component
Panicum hallii, MapMan bin assignment (PLAZA 5.0)

Identifier: 22.3.5.1.2.3
Parent bin: Vesicle trafficking > post-Golgi trafficking > target membrane fusion > membrane fusion complexes > Qb-type SNARE components

Genes assigned to this bin (3):
- Pahal.2G265600
- Pahal.6G215900
- Pahal.1G022200
